# Ether lipid metabolism - Acinetobacter dispersus
KEGG pathway ads00565
Organism: Acinetobacter dispersus (Prokaryotes > Bacteria > other Gammaproteobacteria > Acinetobacter)
Projected from a reference pathway through KEGG orthologs, so not all of it need apply to this organism.
Only part of this genome's gene assignments is listed here.
Class: Metabolism > Lipid metabolism

## Reactions
  O-1-Alk-1-enyl-2-acyl-sn-glycero-3-phosphoethanolamine => 1-(1-Alkenyl)-sn-glycero-3-phosphoethanolamine. O-1-Alk-1-enyl-2-acyl-sn-glycero-3-phosphoethanolamine + H2O <=> 1-(1-Alkenyl)-sn-glycero-3-phosphoethanolamine + Carboxylate (R07379, EC 3.1.1.4). Catalysed by phospholipase A1/A2: FPL17_04535.
  O-1-Alk-1-enyl-2-acyl-sn-glycero-3-phosphoethanolamine => 1-Alkenyl-2-acylglycerol. O-1-Alk-1-enyl-2-acyl-sn-glycero-3-phosphoethanolamine + H2O <=> 1-Alkenyl-2-acylglycerol + Ethanolamine phosphate (R07381, EC 3.1.4.3). Catalysed by phospholipase C: FPL17_05540, FPL17_14015.
  1-Radyl-2-acyl-sn-glycero-3-phosphocholine => 1-Organyl-2-lyso-sn-glycero-3-phosphocholine. 1-Radyl-2-acyl-sn-glycero-3-phosphocholine + H2O <=> 1-Organyl-2-lyso-sn-glycero-3-phosphocholine + Carboxylate (R07387, EC 3.1.1.4). Catalysed by phospholipase A1/A2: FPL17_04535.
